Regulon: Pbr000622.1 targets
Species: Pyrus bretschneideri
Database: PlantRegMap
Method: promoter motif matches that lie in conserved elements or pass the FunTFBS conservation filter

Targets with a functional binding site (FunTFBS) (2):
Pbr018516.1, Pbr037585.1

Targets with a motif in a conserved element (46):
Pbr037360.2, Pbr020682.1, Pbr018990.1, Pbr006474.1, Pbr021848.1, Pbr009670.1, Pbr009627.1, Pbr032724.1, Pbr011133.1, Pbr013715.1, Pbr003457.1, Pbr020754.1, Pbr011563.1, Pbr017342.1, Pbr003927.1, Pbr010594.1, Pbr022918.2, Pbr001631.1, Pbr007373.1, Pbr019478.1, Pbr019190.1, Pbr003138.1, Pbr004109.1, Pbr013970.1, Pbr030118.1,
Pbr019373.1, Pbr006319.1, Pbr036295.1, Pbr022840.1, Pbr036415.1, Pbr041141.1, Pbr010673.1, Pbr028349.1, Pbr011996.2, Pbr033127.1, Pbr025766.1, Pbr035774.1, Pbr033661.1, Pbr022847.1, Pbr032700.1, Pbr013518.1, Pbr001822.1, Pbr012363.1, Pbr011004.1, Pbr042582.1, Pbr039555.1
